AMP biosynthesis via de novo pathway in Pedobacter duraquae

Class: Purine metabolism. Proteins placed by automatic annotation (unreviewed entries).

Sub-pathway: AMP from IMP
Step 1 of 2: adenylosuccinate synthase (EC 6.3.4.4). Genes: purA (CLV32_1246, A0A4R6IRX7)
  IMP + L-aspartate + GTP = N(6)-(1,2-dicarboxyethyl)-AMP + GDP + phosphate + 2 H(+) [RHEA:15753]
Step 2 of 2: adenylosuccinate lyase (EC 4.3.2.2). Genes: CLV32_1568 (A0A4R6IKJ7)
  N(6)-(1,2-dicarboxyethyl)-AMP = fumarate + AMP [RHEA:16853]
  (2S)-2-[5-amino-1-(5-phospho-beta-D-ribosyl)imidazole-4-carboxamido]succinate = 5-amino-1-(5-phospho-beta-D-ribosyl)imidazole-4-carboxamide + fumarate [RHEA:23920]
